Organism: Sequoiadendron giganteum
Source: MapMan bin assignment (PLAZA 5.0)

Hydrolase (1):
SEGI_22675

MapMan bin: Phytohormone action > auxin > biosynthesis > indole-3-acetamide (IAM) pathway
Identifier: 11.2.1.2
Parent bin: Phytohormone action > auxin > biosynthesis
Child terms with annotated genes: Phytohormone action > auxin > biosynthesis > indole-3-acetamide (IAM) pathway > indole-3-acetamide hydrolase (1)
